Receptor: LOC100489117
Organism: Xenopus tropicalis

Ligands in cell-cell communication lists:
1. LOC100493418: listed by ConnectomeDB2025; inferred from the human pair; PMID 24104458
2. mhc1-uaa: listed by ConnectomeDB2025; inferred from the human pair; PMID 10809759, 21645925
3. mhc1-uda: listed by ConnectomeDB2025; inferred from the human pair; PMID 10809759